Organism: Oryza sativa Kitaake
Source: MapMan bin assignment (PLAZA 5.0)

Component SPT16 (3):
OsKitaake04g077200, OsKitaake08g146900, OsKitaake12g117400

Component SSRP (2):
OsKitaake01g061600, OsKitaake05g058600

MapMan bin: Chromatin organisation > histone chaperone activities > FACT histone chaperone complex
Identifier: 12.2.2
Parent bin: Chromatin organisation > histone chaperone activities
Child terms with annotated genes: Chromatin organisation > histone chaperone activities > FACT histone chaperone complex > component SPT16 (3); Chromatin organisation > histone chaperone activities > FACT histone chaperone complex > component SSRP (2)
